N(7)-methylguanine-tRNA biosynthesis in Pararobbsia alpina

Class: tRNA modification. Proteins placed by automatic annotation (unreviewed entries).

Member: tRNA (guanine(46)-N(7))-methyltransferase (EC 2.1.1.33). Genes: trmB (LMG28138_01376, A0A6S7B9U0)
  guanosine(46) in tRNA + S-adenosyl-L-methionine = N(7)-methylguanosine(46) in tRNA + S-adenosyl-L-homocysteine [RHEA:42708]
